GMP biosynthesis in Propionispora hippei DSM 15287

Class: Purine metabolism. Proteins placed by automatic annotation (unreviewed entries).

Sub-pathway: GMP from XMP (L-Gln route)
Step 1 of 1: GMP synthase (glutamine-hydrolyzing) (EC 6.3.5.2). Genes: guaA (SAMN02745170_00623, A0A1M6C565)
  XMP + L-glutamine + ATP + H2O = GMP + L-glutamate + AMP + diphosphate + 2 H(+) [RHEA:11680]
